Phospholipid metabolism in Mucilaginibacter limnophilus

Class: Lipid metabolism. Proteins placed by automatic annotation (unreviewed entries).

Member: acyl phosphate:glycerol-3-phosphate acyltransferase (EC 2.3.1.275). Genes: plsY (EOD41_15965, A0A3S2UMX6)
  an acyl phosphate + sn-glycerol 3-phosphate = a 1-acyl-sn-glycero-3-phosphate + phosphate [RHEA:34075]
Member: phosphate acyltransferase (EC 2.3.1.274). Genes: plsX (EOD41_08565, A0A437MWF1)
  a fatty acyl-[ACP] + phosphate = an acyl phosphate + holo-[ACP] [RHEA:42292]
